Urea degradation in Comamonas kerstersii

Class: Nitrogen metabolism. Proteins placed by automatic annotation (unreviewed entries).

Sub-pathway: CO(2) and NH(3) from urea (urease route)
Step 1 of 1: urease (EC 3.5.1.5). Genes: ureC (AS359_10860, A0A0W7Z0C3), ureB (AS359_10865, A0A0W7Z0H9), ureA (AS359_10875, A0A0W7Z0J6)
  urea + 2 H2O + H(+) = hydrogencarbonate + 2 NH4(+) [RHEA:20557]
